L-isoleucine biosynthesis in Methylobacterium tarhaniae

Class: Amino-acid biosynthesis. Proteins placed by automatic annotation (unreviewed entries).

Sub-pathway: L-isoleucine from 2-oxobutanoate
Step 1 of 4: acetolactate synthase (EC 2.2.1.6). Genes: VQ03_16210 (A0A0J6SUW1), VQ03_16215 (A0A0J6VIY6)
  2 pyruvate + H(+) = (2S)-2-acetolactate + CO2 [RHEA:25249]
Step 2 of 4: ketol-acid reductoisomerase (NADP(+)) (EC 1.1.1.86); ketol-acid reductoisomerase [NAD(P)(+)] (EC 1.1.1.383). Genes: ilvC (VQ03_16185, A0A0J6SUV7)
  (2R)-2,3-dihydroxy-3-methylbutanoate + NADP(+) = (2S)-2-acetolactate + NADPH + H(+) [RHEA:22068]
  (2R,3R)-2,3-dihydroxy-3-methylpentanoate + NADP(+) = (S)-2-ethyl-2-hydroxy-3-oxobutanoate + NADPH + H(+) [RHEA:13493]
Step 3 of 4: dihydroxy-acid dehydratase (EC 4.2.1.9). Genes: ilvD (VQ03_10080, A0A0J6VTW7)
  (2R)-2,3-dihydroxy-3-methylbutanoate = 3-methyl-2-oxobutanoate + H2O [RHEA:24809]
  (2R,3R)-2,3-dihydroxy-3-methylpentanoate = (S)-3-methyl-2-oxopentanoate + H2O [RHEA:27694]
Step 3 of 4: dihydroxy-acid dehydratase (EC 4.2.1.9). Genes: ilvD (VQ03_24725, A0A0J6SJ79)
  (2R,3R)-2,3-dihydroxy-3-methylpentanoate = (S)-3-methyl-2-oxopentanoate + H2O [RHEA:27694]
  (2R)-2,3-dihydroxy-3-methylbutanoate = 3-methyl-2-oxobutanoate + H2O [RHEA:24809]
Step 4 of 4: branched-chain-amino-acid transaminase (EC 2.6.1.42). Genes: ilvE (VQ03_29155, A0A0J6S374)
  L-valine + 2-oxoglutarate = 3-methyl-2-oxobutanoate + L-glutamate [RHEA:24813]
  L-leucine + 2-oxoglutarate = 4-methyl-2-oxopentanoate + L-glutamate [RHEA:18321]
  L-isoleucine + 2-oxoglutarate = (S)-3-methyl-2-oxopentanoate + L-glutamate [RHEA:24801]
